Organism: Paenalkalicoccus suaedae. Proteins placed by automatic annotation (unreviewed entries).

Sub-pathway: L-cysteine from L-serine
Step 1 of 2: serine O-acetyltransferase (EC 2.3.1.30). Genes: cysE (FLK61_23030, A0A859FA67)
  L-serine + acetyl-CoA = O-acetyl-L-serine + CoA [RHEA:24560]
Step 2 of 2: cysteine synthase (EC 2.5.1.47). Genes: cysK (FLK61_22910, A0A859FAM3), cysK (FLK61_36225, A0A859FH30)
  O-acetyl-L-serine + hydrogen sulfide = L-cysteine + acetate [RHEA:14829]

Pathway: L-cysteine biosynthesis (amino-acid biosynthesis) in Paenalkalicoccus suaedae.
